Pathway: Vitamin B6 metabolism - Staphylococcus roterodami
KEGG pathway srot00750
Organism: Staphylococcus roterodami (Prokaryotes > Bacteria > Bacilli > Staphylococcus)
Projected from a reference pathway through KEGG orthologs, so not all of it need apply to this organism.
Class: Metabolism > Metabolism of cofactors and vitamins

## Reactions
  D-Ribose 5-phosphate + D-Glyceraldehyde 3-phosphate + L-Glutamine => Pyridoxal phosphate. D-Ribose 5-phosphate + D-Glyceraldehyde 3-phosphate + L-Glutamine <=> Pyridoxal phosphate + L-Glutamate + 3 H2O + Orthophosphate (R10089, EC 4.3.3.6). Catalysed by pyridoxal 5'-phosphate synthase pdxS subunit: pdxS (ML435_02385); pyridoxal 5'-phosphate synthase pdxT subunit: pdxT (ML435_02390).
  O-Phospho-4-hydroxy-L-threonine => 4-Hydroxy-L-threonine. O-Phospho-4-hydroxy-L-threonine + H2O <=> 4-Hydroxy-L-threonine + Orthophosphate (R05086, EC 4.2.3.1). Catalysed by threonine synthase: thrC (ML435_06150).
  Pyridoxal => Pyridoxal phosphate. ATP + Pyridoxal <=> ADP + Pyridoxal phosphate (R00174, EC 2.7.1.35). Catalysed by pyridoxine kinase: thiD (ML435_02680).
  Pyridoxine => Pyridoxine phosphate. ATP + Pyridoxine <=> ADP + Pyridoxine phosphate (R01909, EC 2.7.1.35). Catalysed by pyridoxine kinase: thiD.
  Pyridoxamine => Pyridoxamine phosphate. ATP + Pyridoxamine <=> ADP + Pyridoxamine phosphate (R02493, EC 2.7.1.35). Catalysed by pyridoxine kinase: thiD.

## Modules complete in this genome
  Pyridoxal phosphate biosynthesis, R5P + glyceraldehyde-3P + glutamine => pyridoxal-P (M00916)
